AGORA2 Bifidobacterium animalis subsp animalis ATCC 27672: Exchange/demand reaction
Organism: Bifidobacterium animalis subsp animalis ATCC 27672
127 reactions and 99 genes.

1. Demand for ATP, Cytosolic
   ATP + Water => ADP + proton + hydrogenphosphate  (cytosol)

2. DNA replication
   => DNA replication  (cytosol)
   Genes: unknown gene and BAAA27672_RS01215 and unknown gene and BAAA27672_RS00210 and BAAA27672_RS03005 and unknown genes and BAAA27672_RS07725 and BAAA27672_RS04925 and (BAAA27672_RS07435 or BAAA27672_RS07355) and BAAA27672_RS01275 and BAAA27672_RS01265 and unknown gene and BAAA27672_RS00215 and BAAA27672_RS00230 and (BAAA27672_RS05870 or BAAA27672_RS05555) and BAAA27672_RS04960 and BAAA27672_RS00235 and BAAA27672_RS07950 and unknown genes and BAAA27672_RS04210

3. Protein biosynthesis
   => Protein biosynthesis  (cytosol)
   Genes: unknown gene and BAAA27672_RS01780 and BAAA27672_RS03095 and BAAA27672_RS02180 and unknown gene and BAAA27672_RS02165 and BAAA27672_RS01680 and BAAA27672_RS02170 and BAAA27672_RS07270 and BAAA27672_RS03645 and BAAA27672_RS02690 and BAAA27672_RS02870 and BAAA27672_RS02875 and BAAA27672_RS02190 and unknown gene and BAAA27672_RS07220 and BAAA27672_RS01940 and BAAA27672_RS07265 and BAAA27672_RS00515 and BAAA27672_RS02120 and BAAA27672_RS02175 and unknown gene and BAAA27672_RS01530 and BAAA27672_RS02130 and BAAA27672_RS07360 and BAAA27672_RS02110 and BAAA27672_RS02115 and BAAA27672_RS02140 and BAAA27672_RS02135 and BAAA27672_RS02195 and BAAA27672_RS02075 and BAAA27672_RS01355 and BAAA27672_RS03995 and BAAA27672_RS01640 and BAAA27672_RS02220 and BAAA27672_RS02235 and BAAA27672_RS05235 and BAAA27672_RS07350 and BAAA27672_RS02150 and BAAA27672_RS06130 and BAAA27672_RS07035 and BAAA27672_RS03280 and BAAA27672_RS08280 and BAAA27672_RS02200 and BAAA27672_RS01560 and unknown gene and BAAA27672_RS02310 and BAAA27672_RS02125 and BAAA27672_RS04180 and BAAA27672_RS06380 and BAAA27672_RS01725 and BAAA27672_RS02160 and (BAAA27672_RS02755 or BAAA27672_RS02820) and BAAA27672_RS07875 and BAAA27672_RS01470 and BAAA27672_RS05230 and BAAA27672_RS01685 and BAAA27672_RS07955 and BAAA27672_RS01935 and BAAA27672_RS02145 and BAAA27672_RS02225 and BAAA27672_RS03375 and BAAA27672_RS07260 and BAAA27672_RS02100 and BAAA27672_RS04205 and BAAA27672_RS03090 and BAAA27672_RS03155 and BAAA27672_RS02185 and BAAA27672_RS02380 and BAAA27672_RS02070 and BAAA27672_RS02005 and BAAA27672_RS02105 and BAAA27672_RS01505 and BAAA27672_RS02155 and BAAA27672_RS00205 and BAAA27672_RS07870 and BAAA27672_RS07345

4. RNA transcription
   => RNA transcription  (cytosol)
   Genes: BAAA27672_RS06605 and unknown genes and BAAA27672_RS01490 and BAAA27672_RS00200 and BAAA27672_RS04965 and BAAA27672_RS02260 and BAAA27672_RS02230 and BAAA27672_RS00150 and BAAA27672_RS01555 and unknown genes and BAAA27672_RS06600

Boundary reactions, cytosol, leaves the system: 5-deoxyribose; glycolaldehyde.

Boundary reactions, cytosol, both ways: 4,5-dihydroxy-2,3-pentanedione; Produced biomass; Peptidoglycan polymer (n-1 subunits).

Boundary reactions, extracellular space, both ways: meso-2,6-Diaminoheptanedioate; 4-Aminobenzoate; 5-Methyltetrahydrofolate; chenodeoxycholate; lithocholate; taurolithocholate; L-cysteate(1-); Glycodeoxycholic Acid; Acetate; Acetaldehyde; L-alanyl-L-aspartate; L-alanyl-L-glutamine; L-alanyl-L-glutamate; L-alanylglycine; L-alanyl-L-histidine; L-alanyl-L-leucine; L-alanyl-L-threonine; L-arabinose; Arabinotriose; L-asparagine; Biotin; butanesulfonate; calcium(2+); Cadmium; L-cysteinylglycine; Cholate; Chloride; Carbon dioxide; Co2+; Cu2+; deoxycholic acid; Dextrin; glycochenodeoxycholate; ethanesulfonate; Ethanol; Fe2+; Fe3+; Folate; Formate; Fumarate; D-Galactosamine; glycocholate; D-glucose; Glycine; Glycyl-L-asparagine; Glycyl-L-aspartate; glycine betaine; Glycerol; Gly-Cys; Glycyl-L-glutamine; Glycyl-L-glutamate; Glycylleucine; Glycyl-L-methionine; Glycylphenylalanine; Glycylproline; Glycyl-L-tyrosine; proton; Water; hexanesulfonate; Hg2+; L-histidine; Hypoxanthine; L-isoleucine; Isethionic acid; potassium; L-lactate; Lactose; L-leucine; Maltose; Maltohexaose; maltotriose; mannotriose (beta-1,4); Melibiose; D-Methionine; L-methionine; L-methionyl-L-alanine; L-methionine-R-sulfoxide; L-Methionine Sulfoxide; magnesium; Mn2+; 3-(n-Morpholino)Propanesulfonic Acid; Menaquinone 7; methanesulfonate; Sodium; Nicotinate; Ammonium; O2; octadecanoate (n-C18:0); Lead; L-phenylalanine; Protoheme; hydrogenphosphate; (R)-Pantothenate; L-proline; Raffinose; D-ribose; Riboflavin; L-serine; Siroheme; sulfate; Spermidine; Stachyose; Succinate; Sucrose; sulfoacetate; Taurine; taurocholate; taurochenodeoxycholate; Taurodeoxycholic acid; 5,6,7,8-Tetrahydrofolate; Thiamin; L-tryptophan; L-tyrosine; Urea; L-valine; Xanthine; aldehydo-D-xylose; Zinc.

Genes: BAAA27672_RS01215, BAAA27672_RS00210, BAAA27672_RS03005, BAAA27672_RS07725, BAAA27672_RS04925, BAAA27672_RS07435, BAAA27672_RS07355, BAAA27672_RS01275, BAAA27672_RS01265, BAAA27672_RS00215, BAAA27672_RS00230, BAAA27672_RS05870, BAAA27672_RS05555, BAAA27672_RS04960, BAAA27672_RS00235, BAAA27672_RS07950, BAAA27672_RS04210, BAAA27672_RS01780, BAAA27672_RS03095, BAAA27672_RS02180, BAAA27672_RS02165, BAAA27672_RS01680, BAAA27672_RS02170, BAAA27672_RS07270, BAAA27672_RS03645, BAAA27672_RS02690, BAAA27672_RS02870, BAAA27672_RS02875, BAAA27672_RS02190, BAAA27672_RS07220, BAAA27672_RS01940, BAAA27672_RS07265, BAAA27672_RS00515, BAAA27672_RS02120, BAAA27672_RS02175, BAAA27672_RS01530, BAAA27672_RS02130, BAAA27672_RS07360, BAAA27672_RS02110, BAAA27672_RS02115, BAAA27672_RS02140, BAAA27672_RS02135, BAAA27672_RS02195, BAAA27672_RS02075, BAAA27672_RS01355, BAAA27672_RS03995, BAAA27672_RS01640, BAAA27672_RS02220, BAAA27672_RS02235, BAAA27672_RS05235, BAAA27672_RS07350, BAAA27672_RS02150, BAAA27672_RS06130, BAAA27672_RS07035, BAAA27672_RS03280, BAAA27672_RS08280, BAAA27672_RS02200, BAAA27672_RS01560, BAAA27672_RS02310, BAAA27672_RS02125, BAAA27672_RS04180, BAAA27672_RS06380, BAAA27672_RS01725, BAAA27672_RS02160, BAAA27672_RS02755, BAAA27672_RS02820, BAAA27672_RS07875, BAAA27672_RS01470, BAAA27672_RS05230, BAAA27672_RS01685, BAAA27672_RS07955, BAAA27672_RS01935, BAAA27672_RS02145, BAAA27672_RS02225, BAAA27672_RS03375, BAAA27672_RS07260, BAAA27672_RS02100, BAAA27672_RS04205, BAAA27672_RS03090, BAAA27672_RS03155, BAAA27672_RS02185, BAAA27672_RS02380, BAAA27672_RS02070, BAAA27672_RS02005, BAAA27672_RS02105, BAAA27672_RS01505, BAAA27672_RS02155, BAAA27672_RS00205, BAAA27672_RS07870, BAAA27672_RS07345, BAAA27672_RS06605, BAAA27672_RS01490, BAAA27672_RS00200, BAAA27672_RS04965, BAAA27672_RS02260, BAAA27672_RS02230, BAAA27672_RS00150, BAAA27672_RS01555, BAAA27672_RS06600